Dimethylallyl diphosphate biosynthesis in Gracilibacillus boraciitolerans JCM 21714

Class: Isoprenoid biosynthesis. Proteins placed by automatic annotation (unreviewed entries).

Sub-pathway: dimethylallyl diphosphate from (2E)-4-hydroxy-3-methylbutenyl diphosphate
Step 1 of 1: 4-hydroxy-3-methylbut-2-enyl diphosphate reductase (EC 1.17.7.4). Genes: ispH (JCM21714_117, W4VDC1)
  isopentenyl diphosphate + 2 oxidized [2Fe-2S]-[ferredoxin] + H2O = (2E)-4-hydroxy-3-methylbut-2-enyl diphosphate + 2 reduced [2Fe-2S]-[ferredoxin] + 2 H(+) [RHEA:24488]
  dimethylallyl diphosphate + 2 oxidized [2Fe-2S]-[ferredoxin] + H2O = (2E)-4-hydroxy-3-methylbut-2-enyl diphosphate + 2 reduced [2Fe-2S]-[ferredoxin] + 2 H(+) [RHEA:24825]
